Pyridoxal 5'-phosphate salvage in Pedobacter hartonius

Class: Cofactor metabolism. Proteins placed by automatic annotation (unreviewed entries).

Sub-pathway: pyridoxal 5'-phosphate from pyridoxine 5'-phosphate
Step 1 of 1: pyridoxal 5'-phosphate synthase (EC 1.4.3.5). Genes: pdxH (SAMN05443550_112135, A0A1H4H0M2)
  pyridoxine 5'-phosphate + O2 = pyridoxal 5'-phosphate + H2O2 [RHEA:15149]
  pyridoxamine 5'-phosphate + O2 + H2O = pyridoxal 5'-phosphate + H2O2 + NH4(+) [RHEA:15817]
